Hexose metabolism in Pullulanibacillus pueri

Class: Carbohydrate metabolism. Proteins placed by automatic annotation (unreviewed entries).

Member: aldose 1-epimerase (EC 5.1.3.3). Genes: GCM10007096_32250 (A0A8J3END9)
  alpha-D-glucose = beta-D-glucose [RHEA:10264]
